MapMan bin: nucleotide metabolism > phosphotransfer and pyrophosphatases > adenylate kinase
Species: Chlamydomonas reinhardtii
Database: MapMan bin assignment (MapMan 3, JGI v5.5)
Identifier: 23.4.1
Parent bin: nucleotide metabolism > phosphotransfer and pyrophosphatases

Genes assigned to this bin (4):
- CHLRE_12g557600v5 (uncharacterized protein)
- CHLRE_07g325723v5 (uncharacterized protein)
- CHLRE_12g494850v5 (uncharacterized protein)
- CHLRE_08g377100v5 (uncharacterized protein)
